Clusters of the STRING functional association network
Organism: Arachis hypogaea

Mixed, incl. Lipocalin family conserved site, and Lipid binding protein BPI/LBP: Ahy_B09g099562, Ahy_B07g088603, Ahy_B07g088730, Ahy_B04g069738, Ahy_B04g069740, Ahy_B03g066927, Ahy_B01g055215, Ahy_B01g055216, Ahy_B01g055214, Ahy_A09g046739, Ahy_A07g031239, Ahy_A07g031359, Ahy_A07g037157, Ahy_A01g001344, Ahy_A01g004676
Lipocalin family conserved site, and Lipid binding protein BPI/LBP: Ahy_B07g088603, Ahy_B07g088730, Ahy_B01g055215, Ahy_B01g055216, Ahy_B01g055214, Ahy_A09g046739, Ahy_A07g031239, Ahy_A07g031359, Ahy_A01g001344, Ahy_A01g004676
Lipocalin family conserved site, and Negative regulation of fatty acid oxidation: Ahy_B07g088603, Ahy_B01g055216, Ahy_B01g055214, Ahy_A07g031239, Ahy_A07g031359
Lipid binding protein BPI/LBP, and Protein of unknown function DUF3675: Ahy_B10g103326, Ahy_B07g088199, Ahy_B06g085831, Ahy_B05g077455, Ahy_B03g062558, Ahy_B01g052251, Ahy_A10g049134, Ahy_A08g037872, Ahy_A07g031700, Ahy_A05g024285, Ahy_A03g010890
Mixed, incl. Protein of unknown function DUF3675, and Lipid binding protein BPI/LBP: Ahy_B10g103326, Ahy_B06g085831, Ahy_B03g062558, Ahy_B01g052251, Ahy_A10g049134, Ahy_A03g010890
Sterile alpha motif., and Dodecanoyl-[acyl-carrier-protein] hydrolase activity: A0A444WNF1, Ahy_B08g089036, Ahy_B08g089368, Ahy_B05g076372, Ahy_B03g063940, Ahy_A08g041185, Ahy_A06g027140, Ahy_A05g022249, Ahy_A04g017229, Ahy_A04g017265, Ahy_A03g012427
Dodecanoyl-[acyl-carrier-protein] hydrolase activity, and Sterile alpha motif.: Ahy_B05g076372, Ahy_A08g041185, Ahy_A05g022249, Ahy_A04g017265, Ahy_A03g012427
Beta-glucuronidase activity: Ahy_B10g100400, Ahy_B08g093380, Ahy_B05g076979, Ahy_A10g049290, Ahy_A08g041280, Ahy_A07g034551, Ahy_A03g013414, Ahy_A01g000168, Ahy_A01g000472, Ahy_A01g001285
Beta-glucuronidase activity: Ahy_B10g100400, Ahy_B08g093380, Ahy_A10g049290, Ahy_A07g034551, Ahy_A01g000168
Chitinase activity, and CS/DS degradation: A0A444WPT8, Ahy_B10g100379, Ahy_B09g098444, Ahy_B09g099210, Ahy_B09g099560, Ahy_B09g100283, Ahy_B08g091017, Ahy_B08g093793, Ahy_B06g080802, Ahy_B06g081381, Ahy_B06g085657, Ahy_B05g073829, Ahy_B05g073873, Ahy_B03g062578, Ahy_B03g068184, Ahy_B03g068846, Ahy_B02g057421, Ahy_B02g059651, Ahy_B01g052519, Ahy_B01g055229, Ahy_B01g055222, Ahy_B01g055225, Ahy_A09g041561, Ahy_A09g041694, Ahy_A09g041810, Ahy_A09g042545, Ahy_A09g042835, Ahy_A09g042836, Ahy_A09g045505, Ahy_A08g039016, Ahy_A08g039595, Ahy_A07g036080, Ahy_A07g037349, Ahy_A07g037346, Ahy_A06g027206, Ahy_A06g027625, Ahy_A06g027622, Ahy_A06g030515, Ahy_A05g021884, Ahy_A04g017256, Ahy_A03g010908, Ahy_A03g011694, Ahy_A03g014573, Ahy_A03g016612, Ahy_A02g005824, Ahy_A02g008424, Ahy_A02g009836, Ahy_A01g001338, Ahy_A01g003889, Ahy_A01g003893, Ahy_A01g003887, Ahy_A01g004820, chi2;2
Chitinase activity, and CS/DS degradation: A0A444WPT8, Ahy_B10g100379, Ahy_B09g099210, Ahy_B09g099560, Ahy_B09g100283, Ahy_B08g091017, Ahy_B06g085657, Ahy_B05g073873, Ahy_B03g068184, Ahy_B03g068846, Ahy_B02g059651, Ahy_B01g052519, Ahy_B01g055229, Ahy_B01g055225, Ahy_A09g041561, Ahy_A09g041694, Ahy_A09g041810, Ahy_A09g042545, Ahy_A09g042835, Ahy_A08g039016, Ahy_A07g036080, Ahy_A06g027206, Ahy_A06g027622, Ahy_A06g030515, Ahy_A05g021884, Ahy_A04g017256, Ahy_A03g014573, Ahy_A03g016612, Ahy_A01g001338, Ahy_A01g003889, Ahy_A01g003893, Ahy_A01g003887, Ahy_A01g004820
Chitinase activity, and CS/DS degradation: A0A444WPT8, Ahy_B10g100379, Ahy_B09g099210, Ahy_B09g099560, Ahy_B08g091017, Ahy_B06g085657, Ahy_B05g073873, Ahy_B03g068184, Ahy_B02g059651, Ahy_B01g052519, Ahy_B01g055229, Ahy_B01g055225, Ahy_A09g041561, Ahy_A09g041694, Ahy_A09g041810, Ahy_A09g042545, Ahy_A09g042835, Ahy_A08g039016, Ahy_A07g036080, Ahy_A06g027622, Ahy_A06g030515, Ahy_A05g021884, Ahy_A03g014573, Ahy_A03g016612, Ahy_A01g001338, Ahy_A01g003889, Ahy_A01g003893, Ahy_A01g004820
CS/DS degradation, and Glycosyl hydrolases family 18 (GH18) active site: Ahy_B09g099210, Ahy_B09g099560, Ahy_B08g091017, Ahy_B06g085657, Ahy_B01g055229, Ahy_A09g041561, Ahy_A09g041694, Ahy_A09g041810, Ahy_A07g036080, Ahy_A06g030515, Ahy_A05g021884, Ahy_A03g014573
CS/DS degradation, and Glyco_18: Ahy_B09g099560, Ahy_B08g091017, Ahy_B06g085657, Ahy_A09g041561, Ahy_A05g021884, Ahy_A03g014573
CS/DS degradation, and Glycosyl hydrolases family 18 (GH18) active site: Ahy_B09g099210, Ahy_B01g055229, Ahy_A09g041694, Ahy_A09g041810, Ahy_A07g036080, Ahy_A06g030515
Chitin-binding, and Endochitinase activity: Ahy_B10g100379, Ahy_B03g068184, Ahy_B02g059651, Ahy_B01g052519, Ahy_B01g055225, Ahy_A09g042545, Ahy_A08g039016, Ahy_A06g027622, Ahy_A03g016612, Ahy_A01g001338, Ahy_A01g003889, Ahy_A01g003893, Ahy_A01g004820
Chitin-binding, and Endochitinase activity: Ahy_B10g100379, Ahy_B02g059651, Ahy_B01g052519, Ahy_B01g055225, Ahy_A09g042545, Ahy_A08g039016, Ahy_A03g016612, Ahy_A01g003889
Endochitinase activity, and Chitin-binding: Ahy_B03g068184, Ahy_A06g027622, Ahy_A01g001338, Ahy_A01g003893, Ahy_A01g004820
Chitinase Cts1-like, and Lysin motif: Ahy_B09g098444, Ahy_B08g093793, Ahy_B06g081381, Ahy_B05g073829, Ahy_B03g062578, Ahy_B02g057421, Ahy_B01g055222, Ahy_A09g042836, Ahy_A09g045505, Ahy_A08g039595, Ahy_A07g037349, Ahy_A07g037346, Ahy_A06g027625, Ahy_A03g010908, Ahy_A03g011694, Ahy_A02g005824, Ahy_A02g008424, Ahy_A02g009836
Mixed, incl. Tautomerase/MIF superfamily, and Tyrosine/nicotianamine aminotransferase: A0A444WMY4, Ahy_B06g082026, Ahy_A04g018992, Ahy_B03g062212, Ahy_B03g066783, Ahy_B02g059729, Ahy_B02g061365, Ahy_B01g055226, Ahy_A05g021831, Ahy_A04g017479, Ahy_A03g015211, Ahy_A02g006562, Ahy_A01g001340, Ahy_A01g001572, Ahy_A01g002848
Tautomerase/MIF superfamily, and Tyrosine/nicotianamine aminotransferase: A0A444WMY4, Ahy_B06g082026, Ahy_B03g066783, Ahy_B02g061365, Ahy_B01g055226, Ahy_A04g017479, Ahy_A03g015211, Ahy_A02g006562, Ahy_A01g001340, Ahy_A01g002848
Intramolecular oxidoreductase activity, interconverting keto- and enol-groups, and Tyrosine/nicotianamine aminotransferase: Ahy_B06g082026, Ahy_B03g066783, Ahy_A04g017479, Ahy_A03g015211, Ahy_A01g002848
Cysteine-rich secretory protein-related: Ahy_B10g100380, Ahy_B10g100831, Ahy_B10g100832, Ahy_B10g100827, Ahy_B10g100855, Ahy_B10g100824, Ahy_B10g100851, Ahy_B10g100836, Ahy_B10g100862, Ahy_B10g100843, Ahy_B10g100823, Ahy_B10g100838, Ahy_B10g100834, Ahy_B10g100857, Ahy_B10g100859, Ahy_B10g100840, Ahy_B10g100861, Ahy_B10g100852, Ahy_B10g100877, Ahy_B10g100848, Ahy_B10g100860, Ahy_B08g089343, Ahy_B08g089347, Ahy_B08g089349, Ahy_B08g089339, Ahy_B05g078971, Ahy_B03g067868, Ahy_B03g068844, Ahy_B02g058275, Ahy_B02g058271, Ahy_B02g059307, Ahy_B01g055104, Ahy_A10g050917, Ahy_A10g050915, Ahy_A10g050947, Ahy_A10g050920, Ahy_A10g050918, Ahy_A10g050949, Ahy_A10g050927, Ahy_A10g050941, Ahy_A09g042291, Ahy_A08g040912, Ahy_A08g040909, Ahy_A08g040910, Ahy_A08g040913, Ahy_A07g034409, Ahy_A05g024607, Ahy_A03g016471, Ahy_A02g007998, Ahy_A02g008777, Ahy_A02g008779, Ahy_A02g008791, Ahy_A02g008781, Ahy_A01g003895
SCP / Tpx-1 / Ag5 / PR-1 / Sc7 family of extracellular domains.: Ahy_B10g100380, Ahy_B10g100827, Ahy_B10g100851, Ahy_B10g100836, Ahy_B10g100862, Ahy_B10g100843, Ahy_B10g100857, Ahy_B10g100859, Ahy_B10g100840, Ahy_B10g100861, Ahy_B10g100848, Ahy_B10g100860, Ahy_B08g089343, Ahy_B08g089347, Ahy_B08g089349, Ahy_B05g078971, Ahy_B03g068844, Ahy_B02g058275, Ahy_B02g059307, Ahy_B01g055104, Ahy_A10g050947, Ahy_A10g050949, Ahy_A10g050927, Ahy_A09g042291, Ahy_A08g040909, Ahy_A08g040910, Ahy_A08g040913, Ahy_A07g034409, Ahy_A05g024607, Ahy_A02g007998, Ahy_A02g008777, Ahy_A02g008791, Ahy_A01g003895
SCP / Tpx-1 / Ag5 / PR-1 / Sc7 family of extracellular domains., and Chitin-binding: Ahy_B10g100380, Ahy_B10g100851, Ahy_B10g100862, Ahy_B10g100843, Ahy_B10g100857, Ahy_B10g100859, Ahy_B10g100848, Ahy_B08g089343, Ahy_B05g078971, Ahy_B03g068844, Ahy_B02g058275, Ahy_B02g059307, Ahy_B01g055104, Ahy_A10g050947, Ahy_A10g050949, Ahy_A09g042291, Ahy_A08g040910, Ahy_A07g034409, Ahy_A05g024607, Ahy_A02g008777, Ahy_A01g003895
Cysteine-rich secretory protein-related: Ahy_B10g100862, Ahy_B10g100843, Ahy_B10g100848, Ahy_B08g089343, Ahy_B03g068844, Ahy_B02g059307, Ahy_B01g055104, Ahy_A10g050949, Ahy_A09g042291, Ahy_A08g040910, Ahy_A02g008777
Mixed, incl. Allergen V5/Tpx-1-related, conserved site, and Negative regulation of response to salt stress: Ahy_B10g100848, Ahy_B08g089343, Ahy_B03g068844, Ahy_B01g055104, Ahy_A10g050949, Ahy_A02g008777
Cysteine-rich secretory protein-related: Ahy_B10g100862, Ahy_B10g100843, Ahy_B02g059307, Ahy_A09g042291, Ahy_A08g040910
Chitin-binding, and Thaumatin, conserved site: Ahy_B10g100380, Ahy_B10g100851, Ahy_B05g078971, Ahy_A05g024607, Ahy_A01g003895
Cysteine-rich secretory protein-related: Ahy_B10g100840, Ahy_B08g089347, Ahy_B08g089349, Ahy_A08g040909, Ahy_A02g007998
Allergen V5/Tpx-1-related, conserved site, and Cysteine-rich secretory protein-related: Ahy_B10g100832, Ahy_B10g100855, Ahy_B10g100824, Ahy_B10g100823, Ahy_B10g100838, Ahy_B10g100834, Ahy_B10g100852, Ahy_B10g100877, Ahy_B08g089339, Ahy_B02g058271, Ahy_A10g050917, Ahy_A10g050915, Ahy_A10g050918, Ahy_A10g050941, Ahy_A08g040912, Ahy_A02g008779, Ahy_A02g008781
Allergen V5/Tpx-1-related, conserved site, and Cysteine-rich secretory protein-related: Ahy_B10g100832, Ahy_B10g100855, Ahy_B10g100823, Ahy_B08g089339, Ahy_B02g058271, Ahy_A10g050917, Ahy_A10g050915, Ahy_A10g050918, Ahy_A08g040912, Ahy_A02g008779, Ahy_A02g008781
Cysteine-rich secretory protein family, and Allergen V5/Tpx-1-related, conserved site: Ahy_B10g100823, Ahy_B08g089339, Ahy_A10g050918, Ahy_A08g040912, Ahy_A02g008779
Mixed, incl. Protein THYLAKOID ASSEMBLY 8-like, and Plant-type cell wall modification: Ahy_B08g094332, Ahy_B04g070160, Ahy_B02g061235, Ahy_A08g039017, Ahy_A05g025583, Ahy_A04g019125, Ahy_A04g021305, Ahy_A02g006688, Ahy_A02g006689, Ahy_A01g000849, Ahy_A01g004859
Plant-type cell wall modification, and Glycoside hydrolase, family 19: Ahy_B04g070160, Ahy_A04g019125, Ahy_A04g021305, Ahy_A02g006688, Ahy_A02g006689
Sinapyl alcohol dehydrogenase activity, and Hydrogen peroxide: A0A444WUN0, A0A444WW00, A0A444WW01, A0A444WW12, A0A444WW35, A0A444WW47, Ahy_B10g102192, Ahy_B09g098574, Ahy_B08g093316, Ahy_B06g079802, Ahy_B06g085187, Ahy_B05g074252, Ahy_B05g074251, Ahy_B03g062864, Ahy_B03g063593, Ahy_B01g055920, Ahy_A10g048904, Ahy_A09g042734, Ahy_A08g039956, Ahy_A07g031771, Ahy_A06g026200, Ahy_A04g018149, Ahy_A03g012062, Ahy_A02g005480
Glycosyltransferase family 17, and Sulfation: Ahy_B10g106233, Ahy_B06g084962, Ahy_B05g074469, Ahy_B04g072524, Ahy_B01g051477, Ahy_B01g051478, Ahy_B01g055361, Ahy_A06g029911, Ahy_A05g023520, Ahy_A04g019686, Ahy_A03g010632, Ahy_A01g001237, Ahy_A01g004075, Ahy_A01g004077, Ahy_A01g004072, Ahy_A01g004078
Glycosyltransferase family 17, and Animal organ morphogenesis: Ahy_B10g106233, Ahy_B06g084962, Ahy_B05g074469, Ahy_B04g072524, Ahy_B01g055361, Ahy_A06g029911, Ahy_A05g023520, Ahy_A04g019686, Ahy_A03g010632, Ahy_A01g001237, Ahy_A01g004078
Glycosyltransferase family 17: Ahy_B06g084962, Ahy_B01g055361, Ahy_A05g023520, Ahy_A03g010632, Ahy_A01g001237
Sinapyl alcohol dehydrogenase activity, and Hydrogen peroxide: A0A444WUN0, A0A444WW00, A0A444WW01, A0A444WW35, A0A444WW47, Ahy_B10g102192, Ahy_B09g098574, Ahy_B08g093316, Ahy_B06g079802, Ahy_B06g085187, Ahy_B03g062864, Ahy_B03g063593, Ahy_B01g055920, Ahy_A09g042734, Ahy_A08g039956, Ahy_A06g026200, Ahy_A04g018149, Ahy_A03g012062, Ahy_A02g005480
